Organism: Pisum sativum
Source: MapMan bin assignment (PLAZA 5.0)

Genes assigned to this bin (1):
- Psat1g222160

MapMan bin: Coenzyme metabolism > thiamine pyrophosphate biosynthesis > hydroxymethylpyrimidine diphosphate biosynthesis > bifunctional hydroxymethylpyrimidine kinase and thiamine-phosphate diphosphorylase (Th1)
Identifier: 7.2.1.2
Parent bin: Coenzyme metabolism > thiamine pyrophosphate biosynthesis > hydroxymethylpyrimidine diphosphate biosynthesis
